# Protein translocation > mitochondrion

Organism: Hordeum vulgare
Source: MapMan bin assignment (PLAZA 5.0)

Protein translocation > mitochondrion > outer mitochondrion membrane TOM translocation system (6):
Horvu_MOREX_1H01G597100, Horvu_MOREX_3H01G252600, Horvu_MOREX_3H01G330900, Horvu_MOREX_3H01G415600, Horvu_MOREX_4H01G277600, Horvu_MOREX_7H01G376800

Protein translocation > mitochondrion > outer mitochondrion membrane SAM insertion system (4):
- Horvu_MOREX_7H01G144400
- Horvu_MOREX_3H01G542600
- Horvu_MOREX_5H01G262000
- Horvu_MOREX_1H01G452300

Protein translocation > mitochondrion > inner mitochondrion membrane TIM translocation system (19):
- Horvu_MOREX_3H01G164300
- Horvu_MOREX_2H01G089100
- Horvu_MOREX_4H01G348200
- Horvu_MOREX_2H01G583100
- Horvu_MOREX_2H01G294600
- Horvu_MOREX_5H01G295300
- Horvu_MOREX_1H01G261500
- Horvu_MOREX_1H01G495700
- Horvu_MOREX_1H01G304000
- Horvu_MOREX_7H01G617800
- Horvu_MOREX_3H01G443700
- Horvu_MOREX_5H01G592200
- Horvu_MOREX_2H01G195700
- Horvu_MOREX_4H01G535300
- Horvu_MOREX_3H01G238900
- Horvu_MOREX_3H01G679900
- Horvu_MOREX_6H01G431600
- Horvu_MOREX_2H01G221000
- Horvu_MOREX_3H01G636200

Protein translocation > mitochondrion > inner mitochondrion membrane TIM22 insertion system (10):
Horvu_MOREX_1H01G035700, Horvu_MOREX_1H01G036600, Horvu_MOREX_4H01G176200, Horvu_MOREX_4H01G304300, Horvu_MOREX_5H01G132600, Horvu_MOREX_5H01G452300, Horvu_MOREX_5H01G646700, Horvu_MOREX_5H01G683900, Horvu_MOREX_6H01G396400, Horvu_MOREX_7H01G332000

Protein translocation > mitochondrion > inner mitochondrion membrane presequence-dependent insertion system (3):
Horvu_MOREX_1H01G305100, Horvu_MOREX_4H01G515200, Horvu_MOREX_1H01G305400

Identifier: 23.2
Parent bin: Protein translocation
Child terms with annotated genes: Protein translocation > mitochondrion > outer mitochondrion membrane TOM translocation system (6); Protein translocation > mitochondrion > outer mitochondrion membrane SAM insertion system (4); Protein translocation > mitochondrion > inner mitochondrion membrane TIM translocation system (19); Protein translocation > mitochondrion > inner mitochondrion membrane TIM22 insertion system (10); Protein translocation > mitochondrion > inner mitochondrion membrane presequence-dependent insertion system (3)
